Pathway: Nicotinate and nicotinamide metabolism - Brachybacterium vulturis
KEGG pathway brz00760
Organism: Brachybacterium vulturis (Prokaryotes > Bacteria > Actinomycetota > Brachybacterium)
Derived from the reference map by orthology, which does not show that the pathway is active here.
Only part of this genome's gene assignments is listed here.
Class: Metabolism > Metabolism of cofactors and vitamins

NAD biosynthesis, aspartate => quinolinate => NAD (module M00115, complete in this genome)
(1) L-Aspartate => Iminoaspartate. L-Aspartate + Oxygen <=> Iminoaspartate + Hydrogen peroxide (R00481, EC 1.4.3.16). Catalysed by L-aspartate oxidase: nadB (CFK38_09955).
(2) Iminoaspartate => Quinolinate. Quinolinate + 2 H2O + Orthophosphate <=> Iminoaspartate + Glycerone phosphate (R04292, EC 2.5.1.72). Catalysed by quinolinate synthase: CFK38_09950.
(3) Quinolinate => Nicotinate D-ribonucleotide. Nicotinate D-ribonucleotide + Diphosphate + CO2 <=> Quinolinate + 5-Phospho-alpha-D-ribose 1-diphosphate (R03348, EC 2.4.2.19). Catalysed by nicotinate-nucleotide pyrophosphorylase (carboxylating): CFK38_09960.
(4) Nicotinate D-ribonucleotide <=> Deamino-NAD+. ATP + Nicotinate D-ribonucleotide <=> Diphosphate + Deamino-NAD+ (R03005, EC 2.7.7.18). Catalysed by nicotinate-nucleotide adenylyltransferase: CFK38_09790.
(5) Deamino-NAD+ => NAD+. ATP + Deamino-NAD+ + L-Glutamine + H2O <=> AMP + Diphosphate + NAD+ + L-Glutamate (R00257, EC 6.3.5.1). Catalysed by NAD+ synthase (glutamine-hydrolysing): CFK38_04390.

Further reactions
  Succinate semialdehyde => Succinate. Succinate semialdehyde + NAD+ + H2O <=> Succinate + NADH + H+ (R00713, EC 1.2.1.16). Catalysed by succinate-semialdehyde dehydrogenase / glutarate-semialdehyde dehydrogenase: CFK38_04280, CFK38_04875, CFK38_11795.
  Succinate semialdehyde => Succinate. Succinate semialdehyde + NADP+ + H2O <=> Succinate + NADPH + H+ (R00714, EC 1.2.1.16, 1.2.1.79). Catalysed by succinate-semialdehyde dehydrogenase / glutarate-semialdehyde dehydrogenase: CFK38_04280, CFK38_04875, CFK38_11795.
  Nicotinate D-ribonucleotide <=> Nicotinate. Nicotinate D-ribonucleotide + Diphosphate + ADP + Orthophosphate <=> Nicotinate + 5-Phospho-alpha-D-ribose 1-diphosphate + ATP + H2O + H+ (R01724, EC 6.3.4.21). Catalysed by nicotinate phosphoribosyltransferase: CFK38_08855.
  Nicotinate D-ribonucleotide => Nicotinate D-ribonucleoside. Nicotinate D-ribonucleotide + H2O <=> Nicotinate D-ribonucleoside + Orthophosphate (R03346, EC 3.1.3.5). Catalysed by 5'-nucleotidase: CFK38_04830, CFK38_04840, CFK38_04845; 5'-nucleotidase: CFK38_12030.
  Nicotinate D-ribonucleoside <=> Nicotinate. Nicotinate D-ribonucleoside + Orthophosphate <=> Nicotinate + alpha-D-Ribose 1-phosphate + H+ (R02295, EC 2.4.2.1). Catalysed by purine-nucleoside phosphorylase: CFK38_08355; purine-nucleoside phosphorylase: deoD (CFK38_13300).
  Deamino-NAD+ => Nicotinate D-ribonucleotide. Deamino-NAD+ + H2O <=> AMP + Nicotinate D-ribonucleotide (R03004, EC 3.6.1.22). Catalysed by NAD+ diphosphatase: CFK38_13790.
  NAD+ => Nicotinamide D-ribonucleotide. NAD+ + H2O <=> AMP + Nicotinamide D-ribonucleotide (R00103, EC 3.6.1.22). Catalysed by NAD+ diphosphatase: CFK38_13790.
  Nicotinamide D-ribonucleotide <=> NAD+. ATP + Nicotinamide D-ribonucleotide <=> Diphosphate + NAD+ (R00137, EC 2.7.7.18). Catalysed by nicotinate-nucleotide adenylyltransferase: CFK38_09790.
  NAD+ => NADP+. ATP + NAD+ <=> ADP + NADP+ (R00104, EC 2.7.1.23). Catalysed by NAD+ kinase: CFK38_12760.
  NAD+ => Nicotinamide. NAD+ + Histone N6-acetyl-L-lysine + H2O <=> Nicotinamide + Histone-L-lysine + O-Acetyl-ADP-ribose + H+ (R10633, EC 2.3.1.286). Catalysed by NAD-dependent protein deacetylase/lipoamidase: CFK38_13360.
  NAD+ => Nicotinamide. NAD+ + Protein N6-acetyl-L-lysine + H2O <=> Nicotinamide + Protein lysine + O-Acetyl-ADP-ribose + H+ (R10634, EC 2.3.1.286). Catalysed by NAD-dependent protein deacetylase/lipoamidase: CFK38_13360.
  Nicotinamide D-ribonucleotide => Nicotinate D-ribonucleotide. Nicotinamide D-ribonucleotide + H2O <=> Nicotinate D-ribonucleotide + Ammonia (R02322, EC 3.5.1.42). Catalysed by nicotinamide-nucleotide amidase: CFK38_14230.
  Nicotinamide D-ribonucleotide => Nicotinamide-beta-riboside. Nicotinamide D-ribonucleotide + H2O <=> Nicotinamide-beta-riboside + Orthophosphate (R02323, EC 3.1.3.5). Catalysed by 5'-nucleotidase: CFK38_04830, CFK38_04840, CFK38_04845; 5'-nucleotidase: CFK38_12030.
  Nicotinamide-beta-riboside <=> Nicotinamide. Nicotinamide-beta-riboside + Orthophosphate <=> Nicotinamide + alpha-D-Ribose 1-phosphate (R02294, EC 2.4.2.1). Catalysed by purine-nucleoside phosphorylase: CFK38_08355; purine-nucleoside phosphorylase: deoD.

Modules complete in this genome
  NAD biosynthesis, aspartate => quinolinate => NAD (M00115)
